A KEGG organism pathway
Organism: Lupinus angustifolius (narrow-leaved blue lupine) (Eukaryotes > Plants > Eudicots > Pea family)
Derived from the reference map by orthology, which does not show that the pathway is active here.

[Genes]
- 109353032: dynein light chain 1, cytoplasmic-like [K10418]
- 109340730: dynein light chain 1, cytoplasmic-like [K10418]
- 109340819: dynein light chain LC6, flagellar outer arm-like [K10418]
- 109329016: dynein light chain 1, cytoplasmic-like [K10418]
- 109342249: dynein light chain LC6, flagellar outer arm-like [K10418]
- 109349748: dynein light chain 1, cytoplasmic-like [K10418]
- 109361519: dynein light chain 1, cytoplasmic-like [K10418]
- 109352999: dynein light chain 2, cytoplasmic [K10418]
- 109361697: uncharacterized LOC109361697 [K10418]
- 109354334: uncharacterized LOC109354334 [K10418]
- 109345811: F-actin-capping protein subunit alpha [K10364]
- 109346738: probable F-actin-capping protein subunit beta [K10365]
- 109354593: probable F-actin-capping protein subunit beta [K10365]
- 109328538: tubulin alpha chain-like [K07374]
- 109331727: tubulin alpha-3 chain [K07374]
- 109326767: tubulin alpha chain [K07374]
- 109347502: tubulin alpha-3 chain-like [K07374]
- 109336391: tubulin alpha-3 chain-like [K07374]
- 109354448: tubulin alpha chain-like [K07374]
- 109332175: tubulin alpha-2 chain [K07374]
- 109348890: tubulin alpha-3 chain-like [K07374]
- 109360465: tubulin alpha-3 chain [K07374]
- 109336063: tubulin alpha chain-like [K07374]
- 109363273: tubulin beta-2 chain [K07375]
- 109335594: tubulin beta-1 chain [K07375]
- 109343310: tubulin beta-1 chain-like [K07375]
- 109358490: tubulin beta-6 chain [K07375]
- 109331237: tubulin beta-3 chain-like [K07375]
- 109349681: tubulin beta chain-like [K07375]
- 109343137: tubulin beta chain-like [K07375]
- 109346795: tubulin beta-1 chain-like [K07375]
- 109347695: tubulin beta chain-like [K07375]
- 109362560: tubulin beta chain-like [K07375]
- 109348610: tubulin beta-3 chain-like [K07375]
- 109354626: tubulin beta-2 chain [K07375]
- 109345522: tubulin beta chain-like [K07375]
- 109340919: tubulin beta-2 chain [K07375]
- 109358399: tubulin beta chain [K07375]
- 109329996: tubulin beta chain [K07375]
- 109332992: tubulin gamma-2 chain [K10389]
- 109361256: kinesin-like protein KIN-10A [K10398]
- 109336731: kinesin-like protein KIN-5C [K10398]
- 109338094: kinesin-like protein KIN-5B [K10398]
- 109339836: kinesin-like protein KIN-5C [K10398]
- 109348310: kinesin-like protein KIN-5C [K10398]
- 109342731: kinesin-like protein KIN-5D [K10398]
- 109355356: kinesin-like protein KIN-5D [K10398]
- 109347539: kinesin-like protein KIN-5C [K10398]
- 109358662: kinesin-like protein KIN-5D [K10398]
- 109336604: kinesin-like protein KIN-10A [K10398]
- 109348720: kinesin-like protein KIN-7C [K11498]
- 109350384: kinesin-like protein KIN-7F [K11498]
- 109358207: kinesin-like protein NACK1 [K11498]
- 109333440: kinesin-like protein KIN-7F [K11498]
- 109327193: kinesin-like protein KIN-7F [K11498]
- 109331277: kinesin-like protein KIN-7K, chloroplastic [K11498]
- 109345948: kinesin-like protein KIN-7K, chloroplastic [K11498]
- 109347722: kinesin-like protein NACK1 [K11498]
- 109362875: kinesin-like protein NACK2 [K11498]
- 109333280: kinesin-like protein KIN-7F [K11498]
- 109342291: kinesin-like protein KIN-7N [K11498]
- 109353229: kinesin-like protein KIN-7E [K11498]
- 109353233: kinesin-like protein KIN-7D, mitochondrial [K11498]
- 109355487: kinesin-like protein KIN-7E [K11498]
- 109325439: kinesin-like protein KIN-7D, mitochondrial [K11498]
- 109356940: kinesin-like protein KIN-7E, chloroplastic [K11498]
- 109338988: kinesin-like protein KIN-7N [K11498]
- 109331902: kinesin-like protein KIN-7H [K11498]
- 109344045: kinesin-like protein KIN-7D, mitochondrial [K11498]
- 109344053: kinesin-like protein KIN-7E [K11498]
- 109343226: kinesin-like protein KIN-7N [K11498]
- 109337241: kinesin-like protein KIN-7O [K11498]
- 109330011: kinesin-like protein KIN-7K, chloroplastic [K11498]
- 109328524: kinesin-like protein KIN-8A [K26157]
- 109344966: kinesin-like protein KIN-8A [K26157]
- 109354021: kinesin-like protein KIN-8A [K26157]
- 109337970: kinesin-like protein KIN-10C [K10403]
- 109352579: kinesin-like protein KIN-10B [K10403]
- 109343573: kinesin-like protein KIN-12D [K10400]
- 109344113: kinesin-like protein KIN-12B [K10400]
- 109360249: kinesin-like protein KIN-12F [K10400]
- 109342099: kinesin-like protein KIN-12F [K10400]
- 109341741: kinesin-like protein KIN-12F [K10400]
- 109350862: kinesin-like protein KIN-12E [K10400]
- 109338386: kinesin-like protein KIN-12C [K10400]
- 109358335: kinesin-like protein KIN-12E [K10400]
- 109338728: kinesin-like protein KIN-12B [K10400]
- 109358483: kinesin-like protein KIN-13B [K10393]
- 109351364: kinesin-like protein KIN-13B [K10393]
- 109362315: kinesin-like protein KIN-13A [K10393]
- 109340264: kinesin-like protein KIN-13A [K10393]
- 109329923: kinesin-like protein KIN-13A [K10393]
- 109347814: kinesin-like protein KIN-13B [K10393]
- 109351210: kinesin-like protein KIN-13B [K10393]
- 109329430: kinesin-like protein KIN-14C [K10405; EC 5.6.1.4]
- 109343343: kinesin-like protein KIN-14N [K10405; EC 5.6.1.4]
- 109332163: kinesin-like protein KIN-14C [K10405; EC 5.6.1.4]
- 109363164: kinesin-like protein KIN-14N [K10405; EC 5.6.1.4]
- 109358795: kinesin-like protein KIN-14N [K10405; EC 5.6.1.4]
- 109325954: kinesin-like protein KIN-14N [K10405; EC 5.6.1.4]
- 109334785: kinesin-like protein KIN-14C [K10405; EC 5.6.1.4]
- 109355234: kinesin-like protein KIN-14N [K10405; EC 5.6.1.4]
- 109329120: kinesin-like protein KIN-14I [K10406]
- 109345915: kinesin-like protein KIN-14I [K10406]
- 109353650: kinesin-like protein KIN-14G [K10406]
- 109348217: kinesin-like protein KIN-14L [K10406]
- 109336528: kinesin-like protein KIN-14I [K10406]
- 109349126: kinesin-like protein KIN-14R [K10406]
- 109354302: kinesin-like protein KIN-14S [K10406]
- 109349959: kinesin-like protein KIN-14J [K10406]
- 109333221: kinesin-like protein KIN-14J [K10406]
- 109332272: kinesin-like protein KIN-14I [K10406]
- 109331835: kinesin-like protein KIN-14R [K10406]
- 109346292: kinesin-like protein KIN-14I [K10406]
- 109344624: kinesin-like protein KIN-14I [K10406]
- 109348035: kinesin-like protein KIN-14Q [K10406]
- 109350284: kinesin-like protein KIN-14F [K10406]
- 109354366: kinesin-like protein KIN-14I [K10406]
- 109332188: kinesin-like protein KIN-14J [K10406]
- 109334493: kinesin-like protein KIN-14L [K10406]
- 109336088: kinesin-like protein KIN-14S [K10406]
- 109350627: kinesin-like protein KIN-14P [K10406]
- 109345837: kinesin-like protein KIN-14I [K10406]
- 109333353: kinesin-like protein KIN-14R [K10406]
- 109358462: myosin-15-like [K10357]
- 109340292: myosin-12-like [K10357]
- 109338990: myosin-11-like [K10357]
- 109362357: myosin-17-like [K10357]
- 109341767: myosin-2-like [K10357]
- 109334201: myosin-12-like [K10357]
- 109354954: myosin-11-like [K10357]
- 109348177: myosin-2-like [K10357]
- 109356195: myosin-6-like [K10357]
- 109361288: myosin-7-like [K10357]
- 109333588: myosin-6-like [K10357]
- 109354833: myosin-9-like [K10357]
- 109326188: myosin-17-like [K10357]
- 109356209: myosin-17-like [K10357]
- 109347637: myosin-15-like [K10357]
- 109337141: myosin-6-like [K10357]
- 109355792: myosin-12-like [K10357]
- 109349351: myosin-12-like [K10357]
- 109355118: myosin-2-like [K10357]
- 109351899: myosin-2-like [K10357]
- 109334568: myosin-2-like [K10357]
- 109360662: myosin-6-like [K10357]
- 109347591: myosin-17-like [K10357]
- 109332086: myosin-6-like [K10357]
- 109335944: myosin-11-like [K10357]
- 109362389: myosin-17-like [K10357]
- 109325956: actin-like [K10355]
- 109329864: actin-2-like [K10355]
- 109329875: actin-97-like [K10355]
- 109330276: actin-97-like [K10355]
- 109331216: actin-97-like [K10355]
- 109334323: actin-2-like [K10355]
- 109345686: actin-2-like [K10355]
- 109345959: actin-97-like [K10355]
- 109347249: actin-97-like [K10355]
- 109351071: actin-like [K10355]
- 109351592: actin-like [K10355]
- 109355385: actin-like [K10355]
- 109357076: actin-97-like [K10355]
- 109358712: actin [K10355]
- 109358977: actin-7 [K10355]
- 109361626: actin-7-like [K10355]
- 109328295: actin-7-like [K10355]
- 109341147: actin-7-like [K10355]
- 109354211: actin-like [K10355]
- 109354213: actin-97-like [K10355]
- 109362441: actin-7-like [K10355]

The pathway described above: Motor proteins - Lupinus angustifolius (narrow-leaved blue lupine)
KEGG pathway lang04814
Class: Cellular Processes > Cell motility
